Thiamine diphosphate biosynthesis in Rhododendron simsii

Class: Cofactor biosynthesis. Proteins placed by automatic annotation (unreviewed entries).

Sub-pathway: 4-methyl-5-(2-phosphoethyl)-thiazole from 5-(2-hydroxyethyl)-4-methylthiazole
Step 1 of 1: hydroxyethylthiazole kinase (EC 2.7.1.50). Genes: RHSIM_RhsimUnG0181700 (A0A834FUA9), RHSIM_Rhsim09G0047300 (A0A834GDN5), RHSIM_Rhsim09G0047600 (A0A834GFC7), RHSIM_Rhsim09G0046600 (A0A834GHF7)
  5-(2-hydroxyethyl)-4-methylthiazole + ATP = 4-methyl-5-(2-phosphooxyethyl)-thiazole + ADP + H(+) [RHEA:24212]

Sub-pathway: thiamine diphosphate from thiamine
Step 1 of 1: thiamine diphosphokinase (EC 2.7.6.2). Genes: RHSIM_Rhsim13G0011700 (A0A834FZ20)
  thiamine + ATP = thiamine diphosphate + AMP + H(+) [RHEA:11576]

Sub-pathway: thiamine phosphate from 4-amino-2-methyl-5-diphosphomethylpyrimidine and 4-methyl-5-(2-phosphoethyl)-thiazole
Step 1 of 1: thiamine phosphate synthase (EC 2.5.1.3); hydroxymethylpyrimidine kinase (EC 2.7.1.49). Genes: RHSIM_Rhsim11G0127400 (A0A834LA12)
  2-(2-carboxy-4-methylthiazol-5-yl)ethyl phosphate + 4-amino-2-methyl-5-(diphosphooxymethyl)pyrimidine + 2 H(+) = thiamine phosphate + CO2 + diphosphate [RHEA:47848]
  2-[(2R,5Z)-2-carboxy-4-methylthiazol-5(2H)-ylidene]ethyl phosphate + 4-amino-2-methyl-5-(diphosphooxymethyl)pyrimidine + 2 H(+) = thiamine phosphate + CO2 + diphosphate [RHEA:47844]
  4-methyl-5-(2-phosphooxyethyl)-thiazole + 4-amino-2-methyl-5-(diphosphooxymethyl)pyrimidine + H(+) = thiamine phosphate + diphosphate [RHEA:22328]
  4-amino-5-hydroxymethyl-2-methylpyrimidine + ATP = 4-amino-2-methyl-5-(phosphooxymethyl)pyrimidine + ADP + H(+) [RHEA:23096]
